Prephenate biosynthesis in Anaerobranca californiensis DSM 14826

Class: Metabolic intermediate biosynthesis. Proteins placed by automatic annotation (unreviewed entries).

Sub-pathway: prephenate from chorismate
Step 1 of 1: chorismate mutase (EC 5.4.99.5). Genes: SAMN02745227_01030 (A0A1M6N6G5)
  chorismate = prephenate [RHEA:13897]
